Organism: Oryza brachyantha
Source: MapMan bin assignment (PLAZA 5.0)

Genes assigned to this bin (1):
- OB07G25130

MapMan bin: Multi-process regulation > circadian clock system > circadian clock regulator (TIC)
Identifier: 27.1.7
Parent bin: Multi-process regulation > circadian clock system
